A KEGG organism pathway
Organism: Leptospira iowaensis (Prokaryotes > Bacteria > Spirochaetota > Leptospira)
The steps and any description are KEGG's general ones. This genome's genes are matched to them by orthology.
Only part of this genome's gene assignments is listed here.

## Reaction sequence 1 (genes listed for only part of it)
1. CO2 + D-Ribulose 1,5-bisphosphate => 3-Phospho-D-glycerate. Reaction R00024.
2. 3-Phospho-D-glycerate => 3-Phospho-D-glyceroyl phosphate. ATP + 3-Phospho-D-glycerate <=> ADP + 3-Phospho-D-glyceroyl phosphate (R01512, EC 2.7.2.3). Catalysed by phosphoglycerate kinase: pgk (AB3N60_10410).
3. 3-Phospho-D-glyceroyl phosphate => D-Glyceraldehyde 3-phosphate. D-Glyceraldehyde 3-phosphate + Orthophosphate + NAD+ <=> 3-Phospho-D-glyceroyl phosphate + NADH + H+ (R01061, EC 1.2.1.12). Catalysed by glyceraldehyde 3-phosphate dehydrogenase (phosphorylating): gap (AB3N60_10405).
4. D-Glyceraldehyde 3-phosphate <=> Glycerone phosphate (R01015, EC 5.3.1.1). Catalysed by triosephosphate isomerase (TIM): tpiA (AB3N60_10415).
5. D-Glyceraldehyde 3-phosphate + Glycerone phosphate => D-Fructose 1,6-bisphosphate. Reaction R01068.
6. D-Fructose 1,6-bisphosphate => D-Fructose 6-phosphate. D-Fructose 1,6-bisphosphate + H2O <=> D-Fructose 6-phosphate + Orthophosphate (R00762, EC 3.1.3.11). Catalysed by fructose-1,6-bisphosphatase I: fbp (AB3N60_07710).
7. D-Fructose 6-phosphate + D-Glyceraldehyde 3-phosphate => D-Erythrose 4-phosphate + D-Xylulose 5-phosphate. Reaction R01067.
8. D-Erythrose 4-phosphate + Glycerone phosphate => Sedoheptulose 1,7-bisphosphate. Reaction R01829.
9. From the product of step 7: D-Erythrose 4-phosphate + D-Fructose 6-phosphate => Sedoheptulose 7-phosphate + D-Glyceraldehyde 3-phosphate. Sedoheptulose 7-phosphate + D-Glyceraldehyde 3-phosphate <=> D-Erythrose 4-phosphate + D-Fructose 6-phosphate (R08575, EC 2.2.1.2). Catalysed by transaldolase: fsa (AB3N60_07205).
10. From the product of step 8: Sedoheptulose 1,7-bisphosphate => Sedoheptulose 7-phosphate. Reaction R01845.
11. Sedoheptulose 7-phosphate + D-Glyceraldehyde 3-phosphate => D-Ribose 5-phosphate + D-Xylulose 5-phosphate. Reaction R01641.
12. D-Ribose 5-phosphate <=> D-Ribulose 5-phosphate (R01056, EC 5.3.1.6). Catalysed by ribose 5-phosphate isomerase B: rpiB (AB3N60_12035).
13. From the product of step 11: D-Xylulose 5-phosphate => D-Ribulose 5-phosphate. D-Ribulose 5-phosphate <=> D-Xylulose 5-phosphate (R01529, EC 5.1.3.1). Catalysed by ribulose-phosphate 3-epimerase: rpe (AB3N60_08220).
14. D-Ribulose 5-phosphate => D-Ribulose 1,5-bisphosphate. Reaction R01523.

## Further reactions
- Oxaloacetate => Phosphoenolpyruvate. ATP + Oxaloacetate <=> ADP + Phosphoenolpyruvate + CO2 (R00341, EC 4.1.1.49). Catalysed by phosphoenolpyruvate carboxykinase (ATP): pckA (AB3N60_15085).

The pathway described above: Carbon fixation in photosynthetic organisms - Leptospira iowaensis
KEGG pathway liow00710
Class: Metabolism > Energy metabolism
